# Erwinia amylovora FB80

Carbohydrate-active enzymes of this genome, by CAZy family (locus or protein name [GenBank protein]).
Taxonomy ID: 552
Lineage: cellular organisms; Bacteria; Pseudomonadati; Pseudomonadota; Gammaproteobacteria; Enterobacterales; Erwiniaceae; Erwinia
Glycoside Hydrolases (GH) in 36 proteins; GlycosylTransferases (GT) in 48 proteins; Polysaccharide Lyases (PL) in 2 proteins; Carbohydrate Esterases (CE) in 3 proteins; Auxiliary Activitys (AA) in 1 proteins; Carbohydrate-Binding Modules (CBM) in 9 proteins

GH1
  ACEY2Q_14610 [XYO69949.1]
  ACEY2Q_14605 [XYO69948.1]
GH2
  ACEY2Q_12605 [XYO69592.1]
GH3
  ACEY2Q_11055 (BglX) [XYO69312.1]
  ACEY2Q_09900 (NagZ) [XYO69103.1]
GH8
  ACEY2Q_16860 [XYO72101.1]
GH13
  ACEY2Q_07000 (AmyA) [XYO71696.1]
  ACEY2Q_08240 [XYO71916.1]
  ACEY2Q_16250 [XYO70248.1]
GH15
  ACEY2Q_11090 [XYO69318.1]
GH19
  ACEY2Q_14255 (fragment) [XYO69883.1]
  ACEY2Q_14275 [XYO69887.1]
GH20
  ACEY2Q_15225 [XYO70059.1]
GH23
  ACEY2Q_14200 (MltC) [XYO69875.1]
  ACEY2Q_03175 (SltY) [XYO71987.1]
  ACEY2Q_04785 (MltF) [XYO71293.1]
  ACEY2Q_09635 (EmtA) [XYO69055.1]
GH23+CBM50+CBM50
  ACEY2Q_12955 (MltD) [XYO69658.1]
GH28
  ACEY2Q_06840 [XYO71670.1]
GH32
  ACEY2Q_09320 [XYO68994.1]
  ACEY2Q_08455 (fragment) [XYO71956.1]
GH37
  ACEY2Q_01815 [XYO70760.1]
  ACEY2Q_09615 (TreA) [XYO69051.1]
GH43
  ACEY2Q_03695 [XYO71099.1]
GH68
  ACEY2Q_17275 [XYO70438.1]
GH73
  ACEY2Q_10020 (FlgJ) [XYO69126.1]
  ACEY2Q_04565 (FlgJ) [XYO71254.1]
GH77
  ACEY2Q_16270 (MalQ) [XYO70251.1]
GH102
  ACEY2Q_13555 (MltA) [XYO69758.1]
GH103
  ACEY2Q_13160 (MltB) [XYO69684.1]
GH186
  ACEY2Q_10160 [XYO69153.1]
  ACEY2Q_05990 [XYO71514.1]
GHnc
  ACEY2Q_14260 [XYO69884.1]
  ACEY2Q_13315 [XYO69715.1]
GT2
  ACEY2Q_10155 (MdoH) [XYO69152.1]
  ACEY2Q_16880 (BcsA) [XYO70363.1]
  ACEY2Q_07125 [XYO72021.1]
  ACEY2Q_12440 [XYO69562.1]
  ACEY2Q_06600 [XYO71629.1]
  ACEY2Q_06515 [XYO71612.1]
  ACEY2Q_01555 [XYO70716.1]
  ACEY2Q_00445 [XYO70528.1]
  ACEY2Q_00405 [XYO70520.1]
  ACEY2Q_11810 (ArnC) [XYO69442.1]
  ACEY2Q_06530 [XYO71615.1]
GT4
  ACEY2Q_00455 [XYO70530.1]
  ACEY2Q_06525 [XYO71614.1]
  ACEY2Q_00425 [XYO70524.1]
  ACEY2Q_06605 [XYO71630.1]
  ACEY2Q_00420 [XYO70523.1]
  ACEY2Q_06545 [XYO71618.1]
GT5
  ACEY2Q_16315 (GlgA) [XYO70260.1]
GT8
  ACEY2Q_06845 [XYO71671.1]
GT9
  ACEY2Q_00465 (RfaF) [XYO70532.1]
  ACEY2Q_00430 (RfaQ) [XYO70525.1]
  ACEY2Q_00460 (RfaC) [XYO70531.1]
  ACEY2Q_00415 [XYO70522.1]
  ACEY2Q_00440 [XYO70527.1]
GT19
  ACEY2Q_04130 (LpxB) [XYO71175.1]
GT20
  ACEY2Q_07170 (OtsA) [XYO71724.1]
  ACEY2Q_06010 [XYO71518.1]
GT26
  ACEY2Q_00915 (WecG) [XYO70616.1]
GT28
  ACEY2Q_03490 (MurG) [XYO71060.1]
GT30
  ACEY2Q_00410 (WaaA) [XYO70521.1]
GT35
  ACEY2Q_16310 (GlgP) [XYO70259.1]
  ACEY2Q_16275 (MalP) [XYO70252.1]
GT41
  ACEY2Q_04465 [XYO71234.1]
GT51
  ACEY2Q_16200 (MrcA) [XYO70238.1]
  ACEY2Q_15495 (MtgA) [XYO70108.1]
  ACEY2Q_03955 (MrcB) [XYO71144.1]
GT56
  ACEY2Q_00905 [XYO70614.1]
GT81
  ACEY2Q_09875 [XYO69098.1]
GT83
  ACEY2Q_11795 (ArnT) [XYO69439.1]
GT107+GT107
  ACEY2Q_04620 [XYO71265.1]
GT111+GT8
  ACEY2Q_06590 [XYO71627.1]
GT119
  ACEY2Q_11675 (MrdB) [XYO69417.1]
  ACEY2Q_03485 (FtsW) [XYO71059.1]
GT120
  ACEY2Q_00910 (WzyE) [XYO70615.1]
GT121
  ACEY2Q_00450 [XYO70529.1]
GT122
  ACEY2Q_06520 [XYO71613.1]
GTnc
  ACEY2Q_11040 [XYO69309.1]
PL1
  ACEY2Q_13845 [XYO69809.1]
PL3
  ACEY2Q_14310 [XYO69893.1]
CE4
  ACEY2Q_12910 (PuuE) [XYO69651.1]
CE9
  ACEY2Q_11535 (NagA) [XYO69395.1]
CE11
  ACEY2Q_03520 (LpxC) [XYO71066.1]
AA10+CBM73
  ACEY2Q_03545 (GbpA) [XYO71071.1]
CBM5
  ACEY2Q_06295 [XYO71571.1]
CBM48+GH13
  ACEY2Q_16330 (GlgB) [XYO70263.1]
  ACEY2Q_16325 (GlgX) [XYO70262.1]
CBM50
  ACEY2Q_07345 (MepM) [XYO71757.1]
  ACEY2Q_13335 (NlpD) [XYO72077.1]
  ACEY2Q_12405 (LysM) [XYO69555.1]
CBM50+CBM50
  ACEY2Q_02245 (AmiB) [XYO71980.1]